Organism: Spirodela polyrhiza
Source: MapMan bin assignment (PLAZA 5.0)

Genes assigned to this bin (1):
- Spipo20G0036700

MapMan bin: Photosynthesis > photophosphorylation > chlororespiration > NADH dehydrogenase-like (NDH) complex > subcomplex B > component PnsB4/NDF6
Identifier: 1.1.8.1.3.4
Parent bin: Photosynthesis > photophosphorylation > chlororespiration > NADH dehydrogenase-like (NDH) complex > subcomplex B
